Pathway: Alanine, aspartate and glutamate metabolism - Treponema pallidum subsp. pallidum Nichols
KEGG pathway tpa00250
Organism: Treponema pallidum subsp. pallidum Nichols (Prokaryotes > Bacteria > Spirochaetota > Treponema)
The steps and any description are KEGG's general ones. This genome's genes are matched to them by orthology.
Class: Metabolism > Amino acid metabolism

Reactions:
  L-Glutamate <=> Ammonia + 2-Oxoglutarate. L-Glutamate + NADP+ + H2O <=> 2-Oxoglutarate + Ammonia + NADPH + H+ (R00248, EC 1.4.1.13). Catalysed by glutamate synthase (NADPH) small chain: TP_0735.
  L-Glutamine + 2-Oxoglutarate => L-Glutamate. 2 L-Glutamate + NADP+ <=> L-Glutamine + 2-Oxoglutarate + NADPH + H+ (R00114, EC 1.4.1.13). Catalysed by glutamate synthase (NADPH) small chain: TP_0735.
  L-Glutamine => D-Glucosamine 6-phosphate. L-Glutamine + D-Fructose 6-phosphate <=> L-Glutamate + D-Glucosamine 6-phosphate (R00768, EC 2.6.1.16). Catalysed by glutamine---fructose-6-phosphate transaminase (isomerizing): TP_0861.
  L-Aspartate <=> Oxaloacetate. L-Aspartate + 2-Oxoglutarate <=> Oxaloacetate + L-Glutamate (R00355, EC 2.6.1.1). Catalysed by aspartate aminotransferase: TP_0223.
  L-Aspartate => L-Asparagine. ATP + L-Aspartate + Ammonia <=> AMP + Diphosphate + L-Asparagine (R00483, EC 6.3.1.1). Catalysed by aspartate--ammonia ligase: TP_0556.
